A KEGG organism pathway
Organism: Chryseobacterium fluminis (Prokaryotes > Bacteria > Bacteroidota > Chryseobacterium)
Projected from a reference pathway through KEGG orthologs, so not all of it need apply to this organism.

[Reaction sequence 1]
(1) L-Aspartate => 4-Phospho-L-aspartate. ATP + L-Aspartate <=> ADP + 4-Phospho-L-aspartate (R00480, EC 2.7.2.4). Catalysed by aspartate kinase: ODZ84_08125; bifunctional aspartokinase / homoserine dehydrogenase 1: thrA (ODZ84_10230), ODZ84_16625.
(2) 4-Phospho-L-aspartate => L-Aspartate 4-semialdehyde. L-Aspartate 4-semialdehyde + Orthophosphate + NADP+ <=> 4-Phospho-L-aspartate + NADPH + H+ (R02291, EC 1.2.1.11). Catalysed by aspartate-semialdehyde dehydrogenase: ODZ84_15490.
(3) L-Aspartate 4-semialdehyde <=> L-Homoserine. L-Homoserine + NAD+ <=> L-Aspartate 4-semialdehyde + NADH + H+ (R01773, EC 1.1.1.3). Catalysed by bifunctional aspartokinase / homoserine dehydrogenase 1: thrA, ODZ84_16625. Alternatively: L-Homoserine + NADP+ <=> L-Aspartate 4-semialdehyde + NADPH + H+ (R01775, EC 1.1.1.3). Catalysed by bifunctional aspartokinase / homoserine dehydrogenase 1: thrA, ODZ84_16625.
(4) L-Homoserine => O-Phospho-L-homoserine. ATP + L-Homoserine <=> ADP + O-Phospho-L-homoserine (R01771, EC 2.7.1.39). Catalysed by homoserine kinase: ODZ84_10235.
(5) O-Phospho-L-homoserine => L-Threonine. O-Phospho-L-homoserine + H2O <=> L-Threonine + Orthophosphate (R01466, EC 4.2.3.1). Catalysed by threonine synthase: thrC (ODZ84_10240).

[Reaction sequence 2]
(1) Glycine + Lipoylprotein <=> [Protein]-S8-aminomethyldihydrolipoyllysine + CO2 (R03425, EC 1.4.4.2). Catalysed by glycine cleavage system P protein (glycine dehydrogenase): gcvP (ODZ84_04370).
(2) [Protein]-S8-aminomethyldihydrolipoyllysine + Tetrahydrofolate <=> Dihydrolipoylprotein + 5,10-Methylenetetrahydrofolate + Ammonia (R04125, EC 2.1.2.10). Catalysed by glycine cleavage system T protein (aminomethyltransferase): gcvT (ODZ84_21765).
(3) Dihydrolipoylprotein => Lipoylprotein. Dihydrolipoylprotein + NAD+ <=> Lipoylprotein + NADH + H+ (R03815, EC 1.8.1.4). Catalysed by dihydrolipoyl dehydrogenase: lpdA (ODZ84_03480), lpdA (ODZ84_06800).
(4) From the substrate of step 2: Glycine + Tetrahydrofolate => Ammonia + 5,10-Methylenetetrahydrofolate. Glycine + Tetrahydrofolate + NAD+ <=> 5,10-Methylenetetrahydrofolate + Ammonia + CO2 + NADH + H+ (R01221, EC 1.4.1.27). Catalysed by glycine cleavage system P protein (glycine dehydrogenase): gcvP; dihydrolipoyl dehydrogenase: lpdA; glycine cleavage system T protein (aminomethyltransferase): gcvT; glycine cleavage system H protein: gcvH (ODZ84_17295).

[Reaction sequence 3]
(1) L-Serine + L-Homocysteine => L-Cystathionine. L-Serine + L-Homocysteine <=> L-Cystathionine + H2O (R01290, EC 4.2.1.22). Catalysed by cystathionine beta-synthase: ODZ84_02610, ODZ84_08170.
(2) L-Cystathionine <=> L-Cysteine. L-Cystathionine + H2O <=> L-Cysteine + Ammonia + 2-Oxobutanoate (R01001, EC 4.4.1.1). Catalysed by cystathionine gamma-lyase: ODZ84_08445.

[Reaction sequence 4 (genes listed for only part of it)]
(1) 3-Phospho-D-glycerate <=> 3-Phosphonooxypyruvate. 3-Phospho-D-glycerate + NAD+ <=> 3-Phosphonooxypyruvate + NADH + H+ (R01513, EC 1.1.1.95). Catalysed by D-3-phosphoglycerate dehydrogenase / 2-oxoglutarate reductase: ODZ84_00830, ODZ84_12755, ODZ84_21785.
(2) 3-Phosphonooxypyruvate <=> O-Phospho-L-serine. O-Phospho-L-serine + 2-Oxoglutarate <=> 3-Phosphonooxypyruvate + L-Glutamate (R04173, EC 2.6.1.52). Catalysed by phosphoserine aminotransferase: serC (ODZ84_00835).
(3) O-Phospho-L-serine => L-Serine. Reaction R00582. No gene is listed for this step.

[Further reactions]
Glycine <=> L-Serine. 5,10-Methylenetetrahydrofolate + Glycine + H2O <=> Tetrahydrofolate + L-Serine (R00945, EC 2.1.2.1). Catalysed by glycine hydroxymethyltransferase: ODZ84_09165.
L-Serine => Pyruvate. L-Serine <=> Pyruvate + Ammonia (R00220, EC 4.3.1.17, 4.3.1.19). Catalysed by L-serine dehydratase: ODZ84_20725; threonine dehydratase: ilvA (ODZ84_01375).
L-2,4-Diaminobutanoate => 1,3-Diaminopropane. L-2,4-Diaminobutanoate <=> 1,3-Diaminopropane + CO2 (R07650, EC 4.1.1.86). Catalysed by L-2,4-diaminobutyrate decarboxylase: ODZ84_02380, ODZ84_06310.
L-Threonine <=> Glycine. L-Threonine <=> Glycine + Acetaldehyde (R00751, EC 4.1.2.48). Catalysed by threonine aldolase: ODZ84_02510.
Glycine <=> L-2-Amino-3-oxobutanoic acid. Acetyl-CoA + Glycine <=> CoA + L-2-Amino-3-oxobutanoic acid (R00371, EC 2.3.1.29). Catalysed by glycine C-acetyltransferase: ODZ84_02615.
Glycine <=> L-Allothreonine. L-Allothreonine <=> Glycine + Acetaldehyde (R06171, EC 4.1.2.48). Catalysed by threonine aldolase: ODZ84_02510.
L-Threonine => 2-Oxobutanoate. L-Threonine <=> 2-Oxobutanoate + Ammonia (R00996, EC 4.3.1.19). Catalysed by threonine dehydratase: ilvA.
L-Serine => L-Cysteine. L-Serine + Hydrogen sulfide <=> L-Cysteine + H2O (R00891, EC 4.2.1.22). Catalysed by cystathionine beta-synthase: ODZ84_02610, ODZ84_08170.
L-Serine => Phosphatidylserine. CDP-diacylglycerol + L-Serine <=> CMP + Phosphatidylserine (R01800, EC 2.7.8.8). Catalysed by CDP-diacylglycerol---serine O-phosphatidyltransferase: ODZ84_09515.
L-Serine => L-Tryptophan. L-Serine + Indoleglycerol phosphate <=> L-Tryptophan + D-Glyceraldehyde 3-phosphate + H2O (R02722, EC 4.2.1.20). Catalysed by tryptophan synthase alpha chain: trpA (ODZ84_21515); tryptophan synthase beta chain: trpB (ODZ84_21520).
2-Phospho-D-glycerate <=> 3-Phospho-D-glycerate (R01518, EC 5.4.2.12). Catalysed by 2,3-bisphosphoglycerate-independent phosphoglycerate mutase: gpmI (ODZ84_01030).

The pathway described above: Glycine, serine and threonine metabolism - Chryseobacterium fluminis
KEGG pathway cflu00260
Class: Metabolism > Amino acid metabolism

[Modules complete in this genome]
Cysteine biosynthesis, homocysteine + serine => cysteine (M00338)
Threonine biosynthesis, aspartate => homoserine => threonine (M00018)
Glycine cleavage system (M00621)
